Glycerol degradation via glycerol kinase pathway in Caballeronia pedi

Class: Polyol metabolism. Proteins placed by automatic annotation (unreviewed entries).

Sub-pathway: sn-glycerol 3-phosphate from glycerol
Step 1 of 1: glycerol kinase (EC 2.7.1.30). Genes: glpK (AWB80_00293, A0A157Z692), glpK (AWB80_04553, A0A158C693)
  glycerol + ATP = sn-glycerol 3-phosphate + ADP + H(+) [RHEA:21644]
